Pyrimidine metabolism in Gardnerella kenyensis
Subsystem of 2026100.4 (emmamglass/Gardnerella_Pangenome), a genome-scale metabolic model of Gardnerella kenyensis. It holds 36 reactions and 51 genes.
The model file names no subsystems; reactions are grouped by the subsystem or pathway that their identifiers have in BiGG, VMH, KEGG or MetaCyc, so a group may be only a fragment of its pathway.
Gene identifiers with a prefix, such as gva:HMPREF0424_0941, appear to be sequence matches in KEGG and can belong to other species.

reaction | equation | compartment | EC | gene rule | PMID
rxn05818_c: Deoxycytidine Triphosphate:Dna Deoxynucleotidyltransferase (Dna-Directed) | PPi → dCTP | cytosol | 2.7.7.7 | gva:HMPREF0424_0941 or hho:HydHO_0530 or gva:HMPREF0424_0044 or sti:Sthe_0940 or gva:HMPREF0424_1271 or gva:HMPREF0424_0617 or gva:HMPREF0424_0126 or gva:HMPREF0424_0468 or sphd:HY78_02190 or gva:HMPREF0424_1114 | -
rxn32567_c: Dctp Deaminase | H2O + H+ + dCTP ⇌ NH3 + dUTP | cytosol | 3.5.4.13 | gva:HMPREF0424_1348 | -
rxn32257_c: Dutp Pyrophosphatase | dUTP + H2O → dUMP + PPi + 2 H+ | cytosol | 3.6.1.19, 3.6.1.23 | gva:HMPREF0424_0703 or cst:CLOST_0588 or gva:HMPREF0424_0340 | -
rxn30447_c: ATP:dUMP phosphotransferase | ATP + H+ + dUMP ⇌ ADP + dUDP | cytosol | 2.7.4.4, 2.7.4.9 | gva:HMPREF0424_1272 | -
rxn30431_c: 2'-Deoxyuridine 5'-diphosphate:oxidized-thioredoxin | UDP + trdrd ⇌ dUDP + H2O + trdox | cytosol | 1.17.4.1 | gvg:HMPREF0421_21332 or gva:HMPREF0424_0177 or gvg:HMPREF0421_21333 or naa:Nps_03390 or jpo:G7058_09485 | -
rxn32758_c: Thioredoxin Reductase (Nadph) | trdox + NADPH + H+ ⇌ trdrd + NADP | cytosol | 1.6.4.5, 1.8.1.9 | myv:G155_14230 or lbm:DS830_04655 or gva:HMPREF0424_0054 or ffa:FFWV33_10370 | -
rxn30430_c: 2'-Deoxycytidine diphosphate:oxidized-thioredoxin 2'-oxidoreductase | CDP + trdrd ⇌ dCDP + H2O + trdox | cytosol | 1.17.4.1 | gvg:HMPREF0421_21332 or gva:HMPREF0424_0177 or gvg:HMPREF0421_21333 or naa:Nps_03390 or jpo:G7058_09485 | -
rxn28376_c: Cytidylate Kinase | dCMP + ATP + H+ ⇌ ADP + dCDP | cytosol | 2.7.4.14, 2.7.4.25 | oek:FFI11_013145 | -
rxn29956_c: 5'-Nucleotidase (Dump) | H2O + dUMP → Deoxyuridine + Phosphate | cytosol | 3.1.3.5 | bih:BIP78_1623 | -
rxn32556_c: 5,10-Methylenetetrahydrofolate:dUMP C-methyltransferase | 5-10-Methylenetetrahydrofolate + dUMP → dTMP + Dihydrofolate | cytosol | 2.1.1.45 | gva:HMPREF0424_0404 | -
rxn33672_c: Thymidylate Kinase | dTMP + ATP + H+ ⇌ dTDP + ADP | cytosol | 2.7.4.12, 2.7.4.13, 2.7.4.9 | gva:HMPREF0424_1272 | -
rxn29955_c: 5'-nucleotidase (dTMP) | H2O + dTMP → Thymidine + Phosphate | cytosol | 3.1.3.35, 3.1.3.5 | bih:BIP78_1623 | -
rxn05819_c: Deoxythymidine Triphosphate:Dna Deoxynucleotidyltransferase (Dna-Directed) | PPi → TTP | cytosol | 2.7.7.7 | gva:HMPREF0424_0941 or hho:HydHO_0530 or gva:HMPREF0424_0044 or sti:Sthe_0940 or gva:HMPREF0424_1271 or gva:HMPREF0424_0617 or gva:HMPREF0424_0126 or gva:HMPREF0424_0468 or sphd:HY78_02190 or gva:HMPREF0424_1114 | -
rxn02375_c: ATP:pseudouridine 5'-phosphotransferase | Pseudouridine + ATP ⇌ Pseudouridine 5'-phosphate + ADP + H+ | cytosol | 2.7.1.83 | gva:HMPREF0424_0317 | -
rxn38243_c: OPRT | Orotidylic acid + PPi + H+ ⇌ PRPP + Orotate | cytosol | 2.4.2.10 | bang:BBAG_0084 or gva:HMPREF0424_0921 | -
rxn29942_c: UMP diphosphorylase | Uracil + PRPP → PPi + H+ + UMP | cytosol | 2.4.2.9 | gva:HMPREF0424_0079 | -
rxn32095_c: Ump Kinase | ATP + H+ + UMP ⇌ ADP + UDP | cytosol | 2.7.4.14, 2.7.4.22, 2.7.4.4 | oek:FFI11_013145 or gvg:HMPREF0421_20809 | -
rxn31059_c: Rxnqt-4150 | H2O + UMP → Uridine + Phosphate | cytosol | 3.1.3.5 | bih:BIP78_1623 | -
rxn01361_c: (S)-Dihydroorotate:Nad+ Oxidoreductase | S-Dihydroorotate + NAD ⇌ Orotate + NADH + H+ | cytosol | 1.3.1.14, 1.3.3.2 | gva:HMPREF0424_0923 or tsu:Tresu_2513 | -
rxn31423_c: (S)-dihydroorotate:quinone oxidoreductase | Chinone + S-Dihydroorotate ⇌ Quinol + Orotate | cytosol | 1.3.5.2 | gva:HMPREF0424_0305 | -
rxn38060_c: CARBPSYN-RXN | H2CO3 + H2O + 2 ATP + L-Glutamine → Carbamoylphosphate + 2 ADP + Phosphate + L-Glutamate + 2 H+ | cytosol | 6.3.5.5 | gva:HMPREF0424_0918 or gva:HMPREF0424_0917 or haxi:HAALTHF_04080n | -
rxn35448_c: ASPCARBTRANS-RXN | L-Aspartate + Carbamoylphosphate → Phosphate + H+ + N-Carbamoyl-L-aspartate | cytosol | 2.1.3.2 | gva:HMPREF0424_0927 | -
rxn35449_c: Dihydroorotase | N-Carbamoyl-L-aspartate + H+ ⇌ H2O + S-Dihydroorotate | cytosol | 3.5.2.3 | gva:HMPREF0424_0926 | -
rxn38244_c: ODCase | H+ + Orotidylic acid → UMP + CO2 | cytosol | 4.1.1.23 | gva:HMPREF0424_0916 or gva:HMPREF0424_0925 | -
rxn00714_c: P1,P4-Bis(5'-Uridyl)-Tetraphosphate Uridylohydrolase | UppppU + H2O → UTP + H+ + UMP | cytosol | 3.6.1.17 | tth:TT_C1859 or pas:Pars_2202 | -
rxn33242_c: CTP synthase | UTP + H2O + ATP + L-Glutamine → CTP + ADP + Phosphate + L-Glutamate + 2 H+ | cytosol | 6.3.4.2 | gva:HMPREF0424_0382 | -
rxn00407_c: CTP aminohydrolase | H2O + CTP + H+ ⇌ NH3 + UTP | cytosol | 3.5.4.13 | gva:HMPREF0424_1348 | -
rxn32058_c: Utp:Ammonia Ligase (Adp-Forming) | ATP + NH3 + UTP → ADP + Phosphate + CTP + 2 H+ | cytosol | 6.3.4.2 | gva:HMPREF0424_0382 | -
rxn05848_c: UTP:RNA uridylyltransferase | PPi → UTP | cytosol | 2.7.7.48, 2.7.7.52, 2.7.7.6 | gva:HMPREF0424_1168 or gva:HMPREF0424_0914 or gva:HMPREF0424_0277 or gva:HMPREF0424_1169 | -
rxn05847_c: Ctp:Rna Cytidylyltransferase (Dna-Directed) | PPi → CTP | cytosol | 2.7.7.48, 2.7.7.6 | gva:HMPREF0424_1168 or gva:HMPREF0424_0914 or gva:HMPREF0424_0277 or gva:HMPREF0424_1169 | -
rxn27766_c: Cytidylate Kinase | ATP + CMP + H+ ⇌ ADP + CDP | cytosol | 2.7.4.14, 2.7.4.25 | oek:FFI11_013145 | -
rxn05843_c: Polyribonucleotide:Phosphate Uridylyltransferase | Phosphate → UDP | cytosol | 2.7.7.8 | gva:HMPREF0424_0213 | -
rxn05845_c: Polyribonucleotide:Phosphate Cytidylyltransferase | Phosphate → CDP | cytosol | 2.7.7.8 | gva:HMPREF0424_0213 | -
rxn29952_c: 5'-Nucleotidase (Dcmp) | H2O + dCMP → Deoxycytidine + Phosphate | cytosol | 3.1.3.-, 3.1.3.5 | bih:BIP78_1623 | -
rxn32982_c: Cytidine-5'-Monophosphate Phosphohydrolase | H2O + CMP → Cytidine + Phosphate | cytosol | 3.1.3.5, 3.1.3.91 | bih:BIP78_1623 | -
rxn15049_c: Cytidine-5'-Monophosphate Phosphoribohydrolase | H2O + CMP ⇌ Cytosine + alpha-D-Ribose 5-phosphate | cytosol | 3.2.2.10 | xpo:XPG1_2741 | -